MapMan bin: RNA processing > organelle machinery > RNA modification > C-to-U RNA editing > PPR-type RNA editing factor activities > RNA editing factor (SLO2)
Species: Citrus clementina
Database: MapMan bin assignment (PLAZA 5.0)
Identifier: 16.11.3.3.4.2
Parent bin: RNA processing > organelle machinery > RNA modification > C-to-U RNA editing > PPR-type RNA editing factor activities

Genes assigned to this bin (1):
- LOC18041880 (pentatricopeptide repeat-containing protein At2g13600)
